One subsystem of AGORA2 Clostridium lavalense NLAE zl G277, a genome-scale metabolic model of Clostridium lavalense NLAE zl G277, version 2.01: 7 reactions and 9 genes.

- H2O + N6-Acetyl-LL-2,6-diaminoheptanedioate ⇌ LL-2,6-Diaminoheptanedioate + Acetate in the cytosol. N-acetyl-L,L-diaminopimelate deacetylase (EC 3.5.1.47), encoded by BMY83_RS18700 or BMY83_RS19400 or BMY83_RS10390. MetaNetX MNXR6536.
- LL-2,6-Diaminoheptanedioate + 2-Oxoglutarate ⇌ L-glutamate + H2O + H+ + 2,3,4,5-Tetrahydrodipicolinate in the cytosol. L,L-diaminopimelate aminotransferase (EC 2.6.1.83), encoded by BMY83_RS21520. MetaNetX MNXR33992.
- LL-2,6-Diaminoheptanedioate ⇌ meso-2,6-Diaminoheptanedioate in the cytosol. diaminopimelate epimerase (EC 5.1.1.7), encoded by BMY83_RS21525 or BMY83_RS21540. MetaNetX MNXR1432.
- meso-2,6-Diaminoheptanedioate + H+ → CO2 + L-lysine in the cytosol. diaminopimelate decarboxylase (EC 4.1.1.20), encoded by BMY83_RS27670. MetaNetX MNXR1430.
- L-lysine ⇌ (3S)-3,6-Diaminohexanoate in the cytosol. Lysine 2,3-aminomutase (EC 5.4.3.2), encoded by BMY83_RS22840. MetaNetX MNXR3345.
- H+ + L-lysine → 1,5-Diaminopentane + CO2 in the cytosol. lysine decarboxylase (EC 4.1.1.18), encoded by BMY83_RS10345. MetaNetX MNXR3346.
- L-2-Amino-6-oxopimelate → H2O + H+ + 2,3,4,5-Tetrahydrodipicolinate in the cytosol. L-2-Amino-6-oxopimelate conversion to 2,3,4,5-Tetrahydrodipicolinate (spontaneous), no gene assigned. MetaNetX MNXR15641.

Subsystem: Lysine metabolism